Pathway: Valine, leucine and isoleucine biosynthesis - Aminobacter aminovorans
KEGG pathway aak00290
Organism: Aminobacter aminovorans (Prokaryotes > Bacteria > Alphaproteobacteria > Aminobacter)
Projected from a reference pathway through KEGG orthologs, so not all of it need apply to this organism.
Class: Metabolism > Amino acid metabolism

## Valine/isoleucine biosynthesis, pyruvate => valine / 2-oxobutanoate => isoleucine (module M00019, complete in this genome)
1. Pyruvate => (S)-2-Acetolactate. (S)-2-Acetolactate + CO2 <=> 2 Pyruvate (R00226, EC 2.2.1.6). Catalysed by acetolactate synthase I/II/III large subunit: AA2016_0678, AA2016_1181, AA2016_2765, AA2016_2867, AA2016_5654, AA2016_6156; acetolactate synthase I/III small subunit: AA2016_2868.
2. (S)-2-Acetolactate <=> 3-Hydroxy-3-methyl-2-oxobutanoic acid (R05071, EC 1.1.1.86). Catalysed by ketol-acid reductoisomerase: AA2016_2890.
3. 3-Hydroxy-3-methyl-2-oxobutanoic acid <=> (R)-2,3-Dihydroxy-3-methylbutanoate. (R)-2,3-Dihydroxy-3-methylbutanoate + NADP+ <=> 3-Hydroxy-3-methyl-2-oxobutanoic acid + NADPH + H+ (R04440, EC 1.1.1.86). Catalysed by ketol-acid reductoisomerase: AA2016_2890.
  Alternative to steps 2-3: (S)-2-Acetolactate => (R)-2,3-Dihydroxy-3-methylbutanoate. (R)-2,3-Dihydroxy-3-methylbutanoate + NADP+ <=> (S)-2-Acetolactate + NADPH + H+ (R04439, EC 1.1.1.86). Catalysed by ketol-acid reductoisomerase: AA2016_2890.
4. (R)-2,3-Dihydroxy-3-methylbutanoate => 3-Methyl-2-oxobutanoic acid. (R)-2,3-Dihydroxy-3-methylbutanoate <=> 3-Methyl-2-oxobutanoic acid + H2O (R04441, EC 4.2.1.9). Catalysed by dihydroxy-acid dehydratase: AA2016_0563.
5. 3-Methyl-2-oxobutanoic acid => L-Valine. L-Valine + 2-Oxoglutarate <=> 3-Methyl-2-oxobutanoic acid + L-Glutamate (R01214, EC 2.6.1.42). Catalysed by branched-chain amino acid aminotransferase: AA2016_2440, AA2016_4715.
6. New starting compound: 2-Oxobutanoate => (S)-2-Aceto-2-hydroxybutanoate. Pyruvate + 2-Oxobutanoate <=> (S)-2-Aceto-2-hydroxybutanoate + CO2 (R08648, EC 2.2.1.6). Catalysed by acetolactate synthase I/II/III large subunit: AA2016_0678, AA2016_1181, AA2016_2765, AA2016_2867, AA2016_5654, AA2016_6156; acetolactate synthase I/III small subunit: AA2016_2868.
7. (S)-2-Aceto-2-hydroxybutanoate <=> (R)-3-Hydroxy-3-methyl-2-oxopentanoate (R05069, EC 1.1.1.86). Catalysed by ketol-acid reductoisomerase: AA2016_2890.
8. (R)-3-Hydroxy-3-methyl-2-oxopentanoate <=> (R)-2,3-Dihydroxy-3-methylpentanoate. (R)-2,3-Dihydroxy-3-methylpentanoate + NADP+ <=> (R)-3-Hydroxy-3-methyl-2-oxopentanoate + NADPH + H+ (R05068, EC 1.1.1.86). Catalysed by ketol-acid reductoisomerase: AA2016_2890.
9. (R)-2,3-Dihydroxy-3-methylpentanoate => (S)-3-Methyl-2-oxopentanoic acid. (R)-2,3-Dihydroxy-3-methylpentanoate <=> (S)-3-Methyl-2-oxopentanoic acid + H2O (R05070, EC 4.2.1.9). Catalysed by dihydroxy-acid dehydratase: AA2016_0563.
10. (S)-3-Methyl-2-oxopentanoic acid => L-Isoleucine. L-Isoleucine + 2-Oxoglutarate <=> (S)-3-Methyl-2-oxopentanoic acid + L-Glutamate (R02199, EC 2.6.1.42). Catalysed by branched-chain amino acid aminotransferase: AA2016_2440, AA2016_4715.

## Leucine biosynthesis, 2-oxoisovalerate => 2-oxoisocaproate (module M00432, complete in this genome)
1. 3-Methyl-2-oxobutanoic acid + Acetyl-CoA => alpha-Isopropylmalate. alpha-Isopropylmalate + CoA <=> Acetyl-CoA + 3-Methyl-2-oxobutanoic acid + H2O (R01213, EC 2.3.3.13). Catalysed by 2-isopropylmalate synthase: AA2016_2336, AA2016_4564.
2. alpha-Isopropylmalate <=> (2R,3S)-3-Isopropylmalate. alpha-Isopropylmalate <=> 2-Isopropylmaleate + H2O (R03968, EC 4.2.1.33). Catalysed by 3-isopropylmalate/(R)-2-methylmalate dehydratase large subunit: AA2016_0998; 3-isopropylmalate/(R)-2-methylmalate dehydratase small subunit: AA2016_0856. Then: (2R,3S)-3-Isopropylmalate <=> 2-Isopropylmaleate + H2O (R04001, EC 4.2.1.33). Catalysed by 3-isopropylmalate/(R)-2-methylmalate dehydratase large subunit: AA2016_0998; 3-isopropylmalate/(R)-2-methylmalate dehydratase small subunit: AA2016_0856.
3. (2R,3S)-3-Isopropylmalate => 4-Methyl-2-oxopentanoate. (2R,3S)-3-Isopropylmalate + NAD+ <=> (2S)-2-Isopropyl-3-oxosuccinate + NADH + H+ (R04426, EC 1.1.1.85). Catalysed by 3-isopropylmalate dehydrogenase: AA2016_0852. Then: 4-Methyl-2-oxopentanoate + CO2 <=> (2S)-2-Isopropyl-3-oxosuccinate (R01652). Non-enzymatic.

## Isoleucine biosynthesis, pyruvate => 2-oxobutanoate (module M00535, partly present)
1. Pyruvate => (R)-2-Methylmalate. Reaction R07399. No gene is listed for this step.
2. (R)-2-Methylmalate => 2-Methylmaleate. (R)-2-Methylmalate <=> 2-Methylmaleate + H2O (R03896, EC 4.2.1.35). Catalysed by 3-isopropylmalate/(R)-2-methylmalate dehydratase large subunit: AA2016_0998; 3-isopropylmalate/(R)-2-methylmalate dehydratase small subunit: AA2016_0856.
3. 2-Methylmaleate => D-erythro-3-Methylmalate. 2-Methylmaleate + H2O <=> D-erythro-3-Methylmalate (R03898, EC 4.2.1.35). Catalysed by 3-isopropylmalate/(R)-2-methylmalate dehydratase large subunit: AA2016_0998; 3-isopropylmalate/(R)-2-methylmalate dehydratase small subunit: AA2016_0856.
4. D-erythro-3-Methylmalate => 2-Oxobutanoate. 2-Oxobutanoate + CO2 + NADH + H+ <=> D-erythro-3-Methylmalate + NAD+ (R00994, EC 1.1.1.85). Catalysed by 3-isopropylmalate dehydrogenase: AA2016_0852.

## Further reactions
  L-Threonine => 2-Oxobutanoate. L-Threonine <=> 2-Oxobutanoate + Ammonia (R00996, EC 4.3.1.19). Catalysed by threonine dehydratase: AA2016_3278, AA2016_4727, AA2016_5735; L-serine/L-threonine ammonia-lyase: AA2016_2530.
  3-Methyl-2-oxobutanoic acid => L-Valine. L-Valine + H2O + NAD+ <=> 3-Methyl-2-oxobutanoic acid + Ammonia + NADH + H+ (R01434, EC 1.4.1.9). Catalysed by leucine dehydrogenase: AA2016_1009.
  (S)-3-Methyl-2-oxopentanoic acid => L-Isoleucine. L-Isoleucine + NAD+ + H2O <=> (S)-3-Methyl-2-oxopentanoic acid + Ammonia + NADH + H+ (R02196, EC 1.4.1.9). Catalysed by leucine dehydrogenase: AA2016_1009.
  L-Leucine <=> 4-Methyl-2-oxopentanoate. L-Leucine + H2O + NAD+ <=> 4-Methyl-2-oxopentanoate + Ammonia + NADH + H+ (R01088, EC 1.4.1.9). Catalysed by leucine dehydrogenase: AA2016_1009.
  L-Leucine <=> 4-Methyl-2-oxopentanoate. L-Leucine + 2-Oxoglutarate <=> 4-Methyl-2-oxopentanoate + L-Glutamate (R01090, EC 2.6.1.42). Catalysed by branched-chain amino acid aminotransferase: AA2016_2440, AA2016_4715.

## Modules complete in this genome
  Valine/isoleucine biosynthesis, pyruvate => valine / 2-oxobutanoate => isoleucine (M00019)
  Isoleucine biosynthesis, threonine => 2-oxobutanoate => isoleucine (M00570)
  Leucine biosynthesis, 2-oxoisovalerate => 2-oxoisocaproate (M00432)
